A KEGG organism pathway
Organism: Actinoplanes oblitus (Prokaryotes > Bacteria > Actinomycetota > Actinoplanes)
The steps and any description are KEGG's general ones. This genome's genes are matched to them by orthology.

[Reactions]
Acarbose => Acarbose 7IV-phosphate. ATP + Acarbose <=> ADP + Acarbose 7IV-phosphate (R11184, EC 2.7.1.187). Catalysed by acarbose 7IV-phosphotransferase: ACTOB_001750.
D-Glucose 1-phosphate => dTDP-glucose. dTTP + D-Glucose 1-phosphate <=> Diphosphate + dTDP-glucose (R02328, EC 2.7.7.24). Catalysed by glucose-1-phosphate thymidylyltransferase: rfbA (ACTOB_003209).
dTDP-glucose => dTDP-4-oxo-6-deoxy-D-glucose. dTDP-glucose <=> dTDP-4-oxo-6-deoxy-D-glucose + H2O (R06513, EC 4.2.1.46). Catalysed by dTDP-glucose 4,6-dehydratase: rfbB (ACTOB_003208).

[Compounds on the reference map, across all species]
D-Glucose 1-phosphate; dTDP-glucose; dTDP-4-amino-4,6-dideoxy-D-glucose; Acarbose; dTDP-4-oxo-6-deoxy-D-glucose; Validamycin A; 2-epi-5-epi-Valiolone; 2-epi-5-epi-Valiolone 7-phosphate; 5-epi-Valiolone 7-phosphate; 5-epi-Valiolone; 2-Keto-5-epi-valiolone; Valienone; Valienone 7-phosphate; Salbostatin; Cetoniacytone A; Validoxylamine A; alpha-D-Sedoheptulopyranose 7-phosphate; Acarbose 7IV-phosphate; 5-epi-Valiolol 7-phosphate; 1-epi-Valienol 7-phosphate; 1,7-Diphospho-1-epi-valienol; NDP-1-epi-valienol 7-phosphate; dTDP-acarviose-7-phosphate; 1-epi-Valienol 1-phosphate; NDP-1-epi-valienol; Salbostatin 6'-phosphate; Validamine 7-phosphate; Validone 7-phosphate; Validoxylamine A 7'-phosphate; 2-Amino-5-epi-valiolone; 2-Aminovalienone; Cetoniacytone B; Validamycin B; Valienol 1-phosphate; GDP-valienol; Valienol 7-phosphate

Name of this pathway: Acarbose and validamycin biosynthesis - Actinoplanes oblitus
KEGG pathway aou00525
Class: Metabolism > Biosynthesis of other secondary metabolites

[Related pathways]
Pentose phosphate pathway; Amino sugar and nucleotide sugar metabolism
